mitochondrial NADPH production (yeast) in Chrysoparadoxa australica
Subsystem of phaeogem Chrysoparadoxa australica, a genome-scale metabolic model of Chrysoparadoxa australica. It holds 4 reactions and 52 genes.

- an aldehyde + NAD+ + H2O -> a carboxylate + NADH + 2 H+ in the cytosol. CoA-independent aldehyde dehydrogenase, encoded by (C_australica_Contig_749_5_3) or (C_australica_Contig_213_13_1) or (C_australica_Contig_266_17_1) or (C_australica_Contig_3284_1_1) or (C_australica_Contig_5921_1_1) or (C_australica_Contig_348_4_1) or (C_australica_Contig_18246_1_1) or (C_australica_Contig_17626_1_1) or (C_australica_Contig_3229_1_1) or (C_australica_Contig_553_6_2 and C_australica_Contig_6095_1_1) or (C_australica_Contig_505_5_16) or (C_australica_Contig_12788_1_1 and C_australica_Contig_5921_1_1) or (C_australica_Contig_754_1_1) or (C_australica_Contig_737_3_2).
- NAD+ + ATP -> H+ + NADP+ + ADP in the cytosol. ATP:NAD+ 2'-phosphotransferase, encoded by (C_australica_Contig_151_9_1) or (C_australica_Contig_288_8_1) or (C_australica_Contig_1132_2_2) or (C_australica_Contig_354_12_1) or (C_australica_Contig_354_12_1 and C_australica_Contig_1132_2_2) or (C_australica_Contig_1765_3_1) or (C_australica_Contig_326_5_1) or (C_australica_Contig_874_3_1) or (C_australica_Contig_19048_1_1).
- NADH + ATP -> H+ + NADPH + ADP in the cytosol. NADH kinase, encoded by (C_australica_Contig_288_8_1) or (C_australica_Contig_354_12_1).
- a ubiquinone + NADH + H+ -> a ubiquinol + NAD+ in the cytosol. NADH dehydrogenase (ubiquinone), encoded by (C_australica_Contig_896_1_16) or (C_australica_Contig_772_9_1) or (C_australica_Contig_838_3_1) or (C_australica_Contig_20500_1_1) or (C_australica_Contig_321_9_5) or (C_australica_Contig_706_5_2) or (C_australica_Contig_134_10_1) or (C_australica_Contig_143_31_1) or (C_australica_Contig_19432_1_1) or (C_australica_Contig_1284_8_2) or (C_australica_Contig_14046_1_1 and C_australica_Contig_6153_1_1 and C_australica_Contig_531_27_1) or (C_australica_Contig_1256_3_2) or (C_australica_Contig_123_6_1) or (C_australica_Contig_14046_1_1 and C_australica_Contig_6153_1_1) or (C_australica_Contig_199_17_1 and C_australica_Contig_20500_1_1) or (C_australica_Contig_531_22_1) or (C_australica_Contig_64_5_1) or (C_australica_Contig_6448_1_1) or (C_australica_Contig_3028_2_1 and C_australica_Contig_17842_1_1 and C_australica_Contig_8218_1_1) or (C_australica_Contig_22_19_1 and C_australica_Contig_6448_1_1) or (C_australica_Contig_791_3_1) or (C_australica_Contig_787_8_1) or (C_australica_Contig_14426_2_1) or (C_australica_Contig_432_10_2) or (C_australica_Contig_2152_3_1) or (C_australica_Contig_15578_1_1).